One subsystem of EMBL GEMs Mycetocola miduiensis CGMCC 1 11101, a genome-scale metabolic model of Mycetocola miduiensis CGMCC 1 11101: 10 reactions and 9 genes.
The model file names no subsystems; reactions are grouped by the subsystem or pathway that their identifiers have in BiGG, VMH, KEGG or MetaCyc, so a group may be only a fragment of its pathway.

- NADP+ + D-Serine ⇌ 2-Aminomalonate semialdehyde + H+ + NADPH in the cytosol. D-serine dehydrogenase, encoded by WP_090711112.1.
- NADP+ + L-Serine ⇌ 2-Aminomalonate semialdehyde + H+ + NADPH in the cytosol. L-serine dehydrogenase (EC 1.1.1.276), encoded by WP_090711112.1.
- ATP + (R)-Glycerate → D-Glycerate 2-phosphate + ADP + H+ in the cytosol. Glycerate kinase (EC 2.7.1.31), encoded by WP_090708060.1.
- 3-Phospho-D-glycerate + NAD+ → 3-Phosphohydroxypyruvate + H+ + NADH in the cytosol. Phosphoglycerate dehydrogenase (EC 1.1.1.95), encoded by WP_090708402.1 or WP_090709156.1.
- 3-Phosphohydroxypyruvate + L-Glutamate → 2-Oxoglutarate + O-Phospho-L-serine in the cytosol. Phosphoserine transaminase (EC 2.6.1.52), encoded by WP_090713063.1.
- H2O + O-Phospho-L-serine → Phosphate + L-Serine in the cytosol. Phosphoserine phosphatase (L-serine) (EC 3.1.3.3), encoded by WP_090712941.1.
- L-Serine + 5,6,7,8-Tetrahydrofolate ⇌ Glycine + H2O + 5,10-Methylenetetrahydrofolate in the cytosol. Glycine hydroxymethyltransferase, reversible (EC 2.1.2.1), encoded by WP_090712489.1.
- Acetyl-CoA + Glycine ⇌ L-2-Amino-3-oxobutanoate + CoA in the cytosol. Glycine C-acetyltransferase (EC 2.3.1.37), no gene assigned.
- L-Serine → Ammonium + Pyruvate in the cytosol. L-serine deaminase (EC 4.3.1.19), encoded by WP_090712651.1 or WP_090712728.1.
- D-Serine → Ammonium + Pyruvate in the cytosol. D-serine deaminase (EC 4.3.1.18), encoded by WP_090712728.1.

Subsystem: Glycine and Serine Metabolism